# Glycosaminoglycan degradation - Anopheles gambiae (malaria mosquito)
KEGG pathway aga00531
Organism: Anopheles gambiae (malaria mosquito) (Eukaryotes > Animals > Insects > Diptera)
Genes are placed on KEGG's reference pathway by orthology. The organism may not use every step.
Class: Metabolism > Glycan biosynthesis and metabolism

Dermatan sulfate degradation (module M00076, complete in this genome):
(1) Dermatan sulfate => (GalNAc)2 (GlcA)1 (LIdoA)1 (S)3. Reaction R07820. No gene is listed for this step.
(2) (GalNAc)2 (GlcA)1 (LIdoA)1 (S)3 => (GalNAc)2 (GlcA)1 (LIdoA)1 (S)2. G13041 + H2O <=> G13042 + Sulfate (R07821, EC 3.1.6.13). Catalysed by iduronate 2-sulfatase: Ids (1276448).
(3) (GalNAc)2 (GlcA)1 (LIdoA)1 (S)2 => (GalNAc)2 (GlcA)1 (S)2. G13042 + H2O <=> G12336 + L-Iduronic acid (R07822, EC 3.2.1.76). Catalysed by L-iduronidase: 1275283.
(4) (GalNAc)2 (GlcA)1 (S)2 => (GalNAc)2 (GlcA)1 (S)1. G12336 + H2O <=> G13043 + Sulfate (R07823, EC 3.1.6.12). Catalysed by arylsulfatase B: 1280621, 1270591, 4577585.
(5) (GalNAc)2 (GlcA)1 (S)1 => DWA-2. G13043 + H2O <=> DWA-2 + N-Acetylgalactosamine (R07824, EC 3.2.1.35). Catalysed by hyaluronoglucosaminidase: 1278363.

Heparan sulfate degradation (module M00078, partly present):
(1) Heparan sulfate <=> (GlcA)2 (GlcN)1 (GlcNAc)1 (LIdoA)1 (S)4. Reaction R07811. No gene is listed for this step.
(2) (GlcA)2 (GlcN)1 (GlcNAc)1 (LIdoA)1 (S)4 => (GlcA)2 (GlcN)1 (GlcNAc)1 (LIdoA)1 (S)3. G13034 + H2O <=> G13035 + Sulfate (R07812, EC 3.1.6.13). Catalysed by iduronate 2-sulfatase: Ids.
(3) (GlcA)2 (GlcN)1 (GlcNAc)1 (LIdoA)1 (S)3 => (GlcA)2 (GlcN)1 (GlcNAc)1 (S)3. G13035 + H2O <=> G13036 + L-Iduronic acid (R07813, EC 3.2.1.76). Catalysed by L-iduronidase: 1275283.
(4) (GlcA)2 (GlcN)1 (GlcNAc)1 (S)3 => (GlcA)2 (GlcN)1 (GlcNAc)1 (S)2. G13036 + H2O <=> G13037 + Sulfate (R07814, EC 3.10.1.1). Catalysed by N-sulfoglucosamine sulfohydrolase: Sgsh (1274042).
(5) (GlcA)2 (GlcN)1 (GlcNAc)1 (S)2 => (GlcA)2 (GlcNAc)2 (S)2. Acetyl-CoA + G13037 <=> CoA + G13038 (R07815, EC 2.3.1.78). Catalysed by heparan-alpha-glucosaminide N-acetyltransferase: Hgsnat (1276430).
(6) (GlcA)2 (GlcNAc)2 (S)2 => (GlcA)2 (GlcNAc)1 (S)2. G13038 + H2O <=> G13039 + N-Acetyl-D-glucosamine (R07816, EC 3.2.1.50). Catalysed by alpha-N-acetylglucosaminidase: Naglu (1280890).
(7) (GlcA)2 (GlcNAc)1 (S)2 => (GlcA)2 (GlcNAc)1 (S)1. Reaction R07817. No gene is listed for this step.
(8) (GlcA)2 (GlcNAc)1 (S)1 => (GlcA)1 (GlcNAc)1 (S)1. G13040 + H2O <=> G09660 + D-Glucuronate (R07818, EC 3.2.1.31). Catalysed by beta-glucuronidase: 1280794.
(9) (GlcA)1 (GlcNAc)1 (S)1 => (GlcA)1 (GlcNAc)1. G09660 + H2O <=> G02632 + Sulfate (R07819, EC 3.1.6.14). Catalysed by N-acetylglucosamine-6-sulfatase: 1278507.

Keratan sulfate degradation (module M00079, partly present):
(1) Keratan sulfate => (Gal)2 (GlcNAc)2 (S)3. Reaction R07805. No gene is listed for this step.
(2) (Gal)2 (GlcNAc)2 (S)3 => (Gal)2 (GlcNAc)2 (S)2. Reaction R07806. No gene is listed for this step.
(3) (Gal)2 (GlcNAc)2 (S)2 => (Gal)1 (GlcNAc)2 (S)2. G01977 + H2O <=> G13073 + D-Galactose (R07807, EC 3.2.1.23). Catalysed by beta-galactosidase: 4576940.
(4) (Gal)1 (GlcNAc)2 (S)2 => (Gal)1 (GlcNAc)2 (S)1. G13073 + H2O <=> G13074 + Sulfate (R07808, EC 3.1.6.14). Catalysed by N-acetylglucosamine-6-sulfatase: 1278507.
(5) (Gal)1 (GlcNAc)2 (S)1 => (Gal)1 (GlcNAc)1 (S)1. G13074 + H2O <=> G01391 + N-Acetyl-D-glucosamine (R07809, EC 3.2.1.52). Catalysed by hexosaminidase: Hexo1 (1276083), 1279486, Hexo2 (1268907).
* Alternative to steps 4-5: (Gal)1 (GlcNAc)2 (S)2 => (Gal)1 (GlcNAc)1 (S)1. G13073 + H2O <=> G01391 + N-Acetyl-D-glucosamine 6-sulfate (R07810, EC 3.2.1.52). Catalysed by hexosaminidase: Hexo1, 1279486, Hexo2.

Further reactions:
* (GalNAc)2 (GlcA)1 (S)2 => DWA-2. G12336 + H2O <=> DWA-2 + N-Acetylgalactosamine 4-sulfate (R07825, EC 3.2.1.35). Catalysed by hyaluronoglucosaminidase: 1278363.
* Hyaluronic acid => (GlcA)2 (GlcNAc)2. Hyaluronic acid + H2O <=> Hyaluronic acid + G00526 (R10905, EC 3.2.1.35). Catalysed by hyaluronoglucosaminidase: 1278363.
* (GlcA)2 (GlcNAc)2 => (GlcA)1 (GlcNAc)2. G00526 + H2O <=> G00711 + D-Glucuronate (R10830, EC 3.2.1.31). Catalysed by beta-glucuronidase: 1280794.

Compounds on the reference map, across all species:
Dermatan sulfate; Keratan sulfate; Chondroitin 4-sulfate; Heparan sulfate; (GlcA)2 (GlcNAc)2; (GlcA)1 (GlcNAc)2; DWA-2; (Gal)1 (GlcNAc)1 (S)1; (Gal)2 (GlcNAc)2 (S)3; (Gal)2 (GlcNAc)2 (S)2; (GlcA)1 (GlcNAc)1; (GlcA)1 (GlcNAc)1 (S)1; (GlcA)1 (GlcNAc)1; Hyaluronic acid; (GalNAc)2 (GlcA)1 (S)2; (GlcA)2 (GlcN)1 (GlcNAc)1 (LIdoA)1 (S)4; (GlcA)2 (GlcN)1 (GlcNAc)1 (LIdoA)1 (S)3; (GlcA)2 (GlcN)1 (GlcNAc)1 (S)3; (GlcA)2 (GlcN)1 (GlcNAc)1 (S)2; (GlcA)2 (GlcNAc)2 (S)2; (GlcA)2 (GlcNAc)1 (S)2; (GlcA)2 (GlcNAc)1 (S)1; (GalNAc)2 (GlcA)1 (LIdoA)1 (S)3; (GalNAc)2 (GlcA)1 (LIdoA)1 (S)2; (GalNAc)2 (GlcA)1 (S)1; (Gal)1 (GlcNAc)2 (S)2; (Gal)1 (GlcNAc)2 (S)1

Modules complete in this genome:
* Dermatan sulfate degradation (M00076)

Related pathways:
* Glycosaminoglycan biosynthesis - chondroitin sulfate / dermatan sulfate; Glycosaminoglycan biosynthesis - heparan sulfate / heparin
